Fatty acid activation in Francisella philomiragia subsp philomiragia ATCC 25017
Subsystem of EMBL GEMs Francisella philomiragia subsp philomiragia ATCC 25017, a genome-scale metabolic model of Francisella philomiragia subsp philomiragia ATCC 25017. It holds 3 reactions and 1 gene.
The model file names no subsystems; reactions are grouped by the subsystem or pathway that their identifiers have in BiGG, VMH, KEGG or MetaCyc, so a group may be only a fragment of its pathway.

1. Fatty acid  CoA ligase  hexadecanoate, EC 6.2.1.3
   ATP + CoA + Hexadecanoate (n-C16:0) → AMP + Palmitoyl-CoA (n-C16:0CoA) + Diphosphate  (cytosol)
   Genes: WP_012281071.1

2. Fatty acid  CoA ligase  hexadecenoate
   ATP + CoA + Hexadecenoate (n-C16:1) → AMP + Hexadecenoyl-CoA (n-C16:1CoA) + Diphosphate  (cytosol)
   Genes: WP_012281071.1

3. Fatty acid  CoA ligase  octadecenoate
   ATP + CoA + Octadecenoate (n-C18:1) → AMP + Octadecenoyl-CoA (n-C18:1CoA) + Diphosphate  (cytosol)
   Genes: WP_012281071.1